linoleate biosynthesis I (plants)

Organism: Aquilegia coerulea
Source: AcoeruleaCyc enzyme list, placed on PMN pathways by enzyme name (computationally predicted pathway/genome database)

Reaction steps:
1. oleoyl-CoA + a glycerolipid <=> a [glycerolipid]-oleate + coenzyme A (EC 2.3.1.23; RXN-9670)
   no enzyme is linked to this step in the database
2. a [glycerolipid]-oleate + 2 reduced ferredoxin [iron-sulfur] cluster + dioxygen + 2 H+ => a [glycerolipid]-linoleate + 2 oxidized ferredoxin [iron-sulfur] cluster + 2 H2O (EC 1.14.19.23; RXN-16036)
   no enzyme is linked to this step in the database
3. a [glycerolipid]-oleate + 2 ferrocytochrome b5 + dioxygen + 2 H+ => a [glycerolipid]-linoleate + 2 ferricytochrome b5 + 2 H2O (EC 1.14.19.22; RXN-9669)
   enzyme: oleoyl-lipid 12-desaturase, encoded by Aqcoe6G323200, Aqcoe6G323400, Aqcoe7G360400
   follows step 1
4. a [glycerolipid]-linoleate + coenzyme A => linoleoyl-CoA + a glycerolipid (EC 2.3.1.23; RXN-16045)
   no enzyme is linked to this step in the database
   follows step 2

Genes (3): Aqcoe6G323200, Aqcoe6G323400, Aqcoe7G360400

Identifier: PWY-5995
Pathway class: Linoleate Biosynthesis
Linked pathways: oleoyl-CoA -> oleate biosynthesis I (plants); a [glycerolipid]-linoleate -> α-linolenate biosynthesis I (plants and red algae)
Evidence in the reference record: curator inference

Summary (from the reference record of this pathway):
Linoleate (18:2) is a polyunsaturated fatty acid that is abundant in many vegetable oils, especially safflower and sunflower oils. It is an essential dietary requirement for all mammals that lack the delta12 desaturase that produces it. Linolenate (18:3), a further desaturated form from linoleate is the precursor of plant hormone jasmonic acids. Linoleate is derived from oleate (18:1). The second double bound was inserted after oleate is attached to lipids (see glycolipid desaturation, phospholipid desaturation). As depicted here, free oleate after released from oleoyl-[acp], is activated as oleoyl-CoA. Oleoyl-CoA is then incorporated into lipids and is further desaturated to linoleoyl groups.
